MapMan bin: Enzyme classification > EC_6 ligases > EC_6.5 ligase forming phosphoric ester bond
Species: Sequoiadendron giganteum
Database: MapMan bin assignment (PLAZA 5.0)
Identifier: 50.6.5
Parent bin: Enzyme classification > EC_6 ligases

Genes assigned to this bin (3):
- SEGI_07552
- SEGI_29133
- SEGI_14441
